# Klebsiella pneumoniae F16KP0070

Carbohydrate-active enzymes of this genome, by CAZy family (locus or protein name [GenBank protein]).
Taxonomy ID: 573
Lineage: cellular organisms; Bacteria; Pseudomonadati; Pseudomonadota; Gammaproteobacteria; Enterobacterales; Enterobacteriaceae; Klebsiella; complex; Klebsiella pneumoniae
Glycoside Hydrolases (GH) in 71 proteins; GlycosylTransferases (GT) in 50 proteins; Polysaccharide Lyases (PL) in 1 proteins; Carbohydrate Esterases (CE) in 5 proteins; Carbohydrate-Binding Modules (CBM) in 15 proteins

GH1 (9): HJX74_18045 (AscB) [QJM73846.1]; HJX74_13415 [QJM73012.1]; HJX74_21000 [QJM74376.1]; HJX74_22520 [QJM74662.1]; HJX74_22090 [QJM74585.1]; HJX74_21085 [QJM74393.1]; HJX74_14785 [QJM73264.1]; HJX74_08735 [QJM72154.1]; HJX74_19505 [QJM74107.1]
GH2 (2): HJX74_12850 [QJM72908.1]; HJX74_26780 (LacZ) [QJM75700.1]
GH3 (2): HJX74_10545 (NagZ) [QJM72484.1]; HJX74_18010 (BglX) [QJM73839.1]
GH4 (6): HJX74_26035 [QJM75325.1]; HJX74_02490 [QJM71016.1]; HJX74_13295 [QJM72990.1]; HJX74_01745 [QJM70880.1]; HJX74_11245 [QJM72615.1]; HJX74_27720 [QJM75870.1]
GH5+CBM35 (1): HJX74_21090 [QJM74394.1]
GH8 (2): HJX74_25325 (BcsZ) [QJM75194.1]; HJX74_25365 [QJM75201.1]
GH13 (4): HJX74_25610 [QJM75245.1]; HJX74_14120 [QJM73139.1]; HJX74_17205 (AmyA) [QJM73695.1]; HJX74_02500 (TreC) [QJM71018.1]
GH18 (1): HJX74_11070 [QJM72580.1]
GH19 (1): HJX74_20055 [QJM74211.1]
GH23 (5): HJX74_22865 (MltC) [QJM74728.1]; HJX74_03645 (SltY) [QJM71220.1]; HJX74_01435 [QJM70821.1]; HJX74_19820 (MltF) [QJM74167.1]; HJX74_16585 (EmtA) [QJM73584.1]
GH23+CBM50+CBM50 (1): HJX74_04900 (MltD) [QJM71449.1]
GH24 (3): HJX74_06610 [QJM71768.1]; HJX74_09020 [QJM72204.1]; HJX74_10030 [QJM72392.1]
GH31 (2): HJX74_26045 (YicI) [QJM75327.1]; HJX74_08760 [QJM72159.1]
GH32 (2): HJX74_22150 [QJM75587.1]; HJX74_06920 [QJM71825.1]
GH36 (1): HJX74_00200 [QJM70604.1]
GH37 (2): HJX74_25260 (TreF) [QJM75183.1]; HJX74_16575 [QJM73582.1]
GH42 (2): HJX74_02295 [QJM70977.1]; HJX74_06155 [QJM71688.1]
GH43 (2): HJX74_17680 [QJM73775.1]; HJX74_04310 [QJM71348.1]
GH43+CBM91 (2): HJX74_22960 [QJM74745.1]; HJX74_02870 [QJM71085.1]
GH53 (1): HJX74_06150 [QJM71687.1]
GH77 (1): HJX74_24840 (MalQ) [QJM75102.1]
GH78 (2): HJX74_14385 [QJM73188.1]; HJX74_14045 [QJM73126.1]
GH102 (1): HJX74_21635 (MltA) [QJM74498.1]
GH103 (1): HJX74_20910 (MltB) [QJM74358.1]
GH104 (1): HJX74_18950 [QJM75558.1]
GH105 (1): HJX74_17040 [QJM73668.1]
GH186 (2): HJX74_10330 (MdoG) [QJM72446.1]; HJX74_14695 [QJM73246.1]
GHnc (4): HJX74_25605 [QJM75244.1]; HJX74_11555 [QJM72673.1]; HJX74_27440 [QJM75799.1]; HJX74_10500 (YceG) [QJM72476.1]
GT2 (13): HJX74_17685 [QJM73776.1]; HJX74_25740 [QJM75268.1]; HJX74_25335 (BcsA) [QJM75612.1]; HJX74_17590 [QJM73758.1]; HJX74_25815 [QJM75283.1]; HJX74_17690 [QJM73777.1]; HJX74_05060 [QJM71479.1]; HJX74_17600 [QJM73760.1]; HJX74_01805 (PgaC) [QJM70891.1]; HJX74_25145 (ArnC) [QJM75160.1]; HJX74_17610 [QJM73762.1]; HJX74_25805 [QJM75281.1]; HJX74_10335 (MdoH) [QJM72447.1]
GT4 (7): HJX74_17605 [QJM73761.1]; HJX74_09755 [QJM72343.1]; HJX74_25800 [QJM75280.1]; HJX74_25795 [QJM75279.1]; HJX74_05055 [QJM71478.1]; HJX74_05050 [QJM71477.1]; HJX74_17675 [QJM73774.1]
GT5 (2): HJX74_26820 (GlgA) [QJM75706.1]; HJX74_24890 (GlgA) [QJM75112.1]
GT9 (5): HJX74_25790 (RfaQ) [QJM75278.1]; HJX74_25765 (RfaC) [QJM75273.1]; HJX74_10960 [QJM75466.1]; HJX74_25760 (RfaF) [QJM75272.1]; HJX74_25780 [QJM75276.1]
GT19 (1): HJX74_04745 (LpxB) [QJM71425.1]
GT20 (1): HJX74_17055 (OtsA) [QJM73671.1]
GT26 (1): HJX74_00665 (RffM) [QJM70689.1]
GT28 (1): HJX74_04210 (MurG) [QJM71328.1]
GT30 (1): HJX74_25810 (WaaA) [QJM75282.1]
GT35 (3): HJX74_24845 (MalP) [QJM75103.1]; HJX74_24885 (GlgP) [QJM75111.1]; HJX74_26815 (GlgP) [QJM75705.1]
GT51 (4): HJX74_04590 (MrcB) [QJM71395.1]; HJX74_24005 (MtgA) [QJM74941.1]; HJX74_24745 (MrcA) [QJM75083.1]; HJX74_19655 (PbpC) [QJM74135.1]
GT56 (1): HJX74_00655 [QJM70687.1]
GT73 (1): HJX74_25770 [QJM75274.1]
GT83 (1): HJX74_25130 (ArnT) [QJM75157.1]
GT111+GT8 (1): HJX74_17620 [QJM73764.1]
GT119 (2): HJX74_04205 (FtsW) [QJM71327.1]; HJX74_07745 (MrdB) [QJM71983.1]
GT120 (1): HJX74_00660 (WzyE) [QJM70688.1]
GT121 (1): HJX74_25775 [QJM75275.1]
GT124 (1): HJX74_17695 [QJM73778.1]
GTnc (1): HJX74_17665 [QJM73773.1]
PL22 (1): HJX74_22185 [QJM74602.1]
CE4 (1): HJX74_13830 (PuuE) [QJM73087.1]
CE4+GH153 (1): HJX74_01810 (PgaB) [QJM70892.1]
CE8 (1): HJX74_08425 [QJM72093.1]
CE9 (1): HJX74_07905 (NagA) [QJM72006.1]
CE11 (1): HJX74_04240 (LpxC) [QJM71334.1]
CBM34+GH13 (1): HJX74_05695 (MalZ) [QJM71598.1]
CBM41+CBM48+GH13 (1): HJX74_04570 (PulA) [QJM71392.1]
CBM48+GH13 (3): HJX74_24900 (GlgX) [QJM75114.1]; HJX74_24905 (GlgB) [QJM75115.1]; HJX74_26830 (GlgB) [QJM75708.1]
CBM50 (4): HJX74_13500 (LysM) [QJM73026.1]; HJX74_16950 (MepM) [QJM73650.1]; HJX74_21310 (NlpD) [QJM74437.1]; HJX74_22445 [QJM74649.1]
CBM50+GH23 (1): HJX74_16380 [QJM73546.1]